Organism: Rhodanobacter spathiphylli B39. Proteins placed by automatic annotation (unreviewed entries).

Sub-pathway: iminoaspartate from L-aspartate (oxidase route)
Step 1 of 1: L-aspartate oxidase (EC 1.4.3.16). Genes: UU7_09665 (I4W0N6)
  L-aspartate + O2 = iminosuccinate + H2O2 [RHEA:25876]

Sub-pathway: nicotinate D-ribonucleotide from nicotinate
Step 1 of 1: nicotinate phosphoribosyltransferase (EC 6.3.4.21). Genes: pncB (UU7_05833, I4W3Q7)
  5-phospho-alpha-D-ribose 1-diphosphate + nicotinate + ATP + H2O = nicotinate beta-D-ribonucleotide + ADP + phosphate + diphosphate [RHEA:36163]

Sub-pathway: quinolinate from L-kynurenine
Step 1 of 3: kynurenine 3-monooxygenase (EC 1.14.13.9). Genes: kmo (UU7_10476, I4W050)
  L-kynurenine + NADPH + O2 + H(+) = 3-hydroxy-L-kynurenine + NADP(+) + H2O [RHEA:20545]
Step 2 of 3: kynureninase (EC 3.7.1.3). Genes: kynU (UU7_01772, I4W5V8)
  L-kynurenine + H2O = anthranilate + L-alanine + H(+) [RHEA:16813]
  3-hydroxy-L-kynurenine + H2O = 3-hydroxyanthranilate + L-alanine + H(+) [RHEA:25143]
Step 3 of 3: 3-hydroxyanthranilate 3,4-dioxygenase (EC 1.13.11.6). Genes: nbaC (UU7_02547, I4W6B3)
  3-hydroxyanthranilate + O2 = (2Z,4Z)-2-amino-3-carboxymuconate 6-semialdehyde [RHEA:17953]

Sub-pathway: nicotinate D-ribonucleotide from quinolinate
Step 1 of 1: nicotinate-nucleotide diphosphorylase (carboxylating) (EC 2.4.2.19). Genes: UU7_10182 (I4W0E6)
  nicotinate beta-D-ribonucleotide + CO2 + diphosphate = quinolinate + 5-phospho-alpha-D-ribose 1-diphosphate + 2 H(+) [RHEA:12733]

Sub-pathway: deamido-NAD(+) from nicotinate D-ribonucleotide
Step 1 of 1: nicotinate-nucleotide adenylyltransferase (EC 2.7.7.18). Genes: nadD (UU7_01352, I4W5M4)
  nicotinate beta-D-ribonucleotide + ATP + H(+) = deamido-NAD(+) + diphosphate [RHEA:22860]

Sub-pathway: NAD(+) from deamido-NAD(+) (L-Gln route)
Step 1 of 1: NAD(+) synthase (glutamine-hydrolyzing) (EC 6.3.5.1). Genes: nadE (UU7_11377, I4VYL0)
  deamido-NAD(+) + L-glutamine + ATP + H2O = L-glutamate + AMP + diphosphate + NAD(+) + H(+) [RHEA:24384]

Not placed at a step:
Other members. Genes: UU7_09660 (I4W0N5)

Pathway: NAD(+) biosynthesis (cofactor biosynthesis) in Rhodanobacter spathiphylli B39.
